allantoin degradation to ureidoglycolate II (ammonia producing)

Organism: Beta vulgaris subsp. vulgaris
Source: SugarbeetCyc enzyme list, placed on PMN pathways by enzyme name (computationally predicted pathway/genome database)

Identifier: PWY-5698
Pathway class: Allantoin Degradation
Part of: allantoin degradation to glyoxylate II
Evidence in the reference record: experimental

Summary (from the reference record of this pathway):
Many organisms that degrade (S)-(+)-allantoin do so with the concomitant production of ammonia. There are two steps in which ammonia can form during allantoin degradation, and the first of them is the conversion of allantoate to (S)-ureidoglycolate by the enzyme allantoate amidohydrolase, which occurs via the intermediate a (-)-ureidoglycine. Other organisms can perform this conversion in a single step with production of urea (see allantoin degradation to ureidoglycolate I (urea producing)).

Reaction steps:
1. (S)-(+)-allantoin [out] + H+ [out] => (S)-(+)-allantoin [in] + H+ [in] (TRANS-RXN0-444; location: inner membrane (sensu Gram-negative Bacteria))
   no enzyme is linked to this step in the database
2. (S)-(+)-allantoin + H2O => H+ + allantoate (EC 3.5.2.5; ALLANTOINASE-RXN)
   enzyme: allantoinase, encoded by BV8_183390_MASK, BV_025550_HFIS
3. 2 H+ + allantoate + H2O => (S)-ureidoglycine + ammonium + CO2 (EC 3.5.3.9; ALLANTOATE-DEIMINASE-RXN)
   enzyme: allantoate amidohydrolase, encoded by BV7_163200_EIHJ
4. (S)-ureidoglycine + H2O => (S)-ureidoglycolate + ammonium (EC 3.5.3.26; URUR-RXN)
   enzyme: (S)-ureidoglycine aminohydrolase, encoded by BV5_105280_JRCS

Genes (4): BV8_183390_MASK, BV_025550_HFIS, BV7_163200_EIHJ, BV5_105280_JRCS
